EMBL GEMs Paenibacillus yonginensis DCY84: Lipopolysaccharide Biosynthesis / Recycling
Organism: Paenibacillus yonginensis DCY84
4 reactions.
The model file names no subsystems; reactions are grouped by the subsystem or pathway that their identifiers have in BiGG, VMH, KEGG or MetaCyc, so a group may be only a fragment of its pathway.

1. Galactosyltransferase LPS O antigen biosynthesis (OGLT)
   Undecaprenyl phosphate + UDPgalactose => UMP + Undecaprenyl-diphosphate-galactose  (cytosol)

2. Rhamnosyl transferase LPS O antigen biosynthesis (ORLT)
   DTDP-L-rhamnose + Undecaprenyl-diphosphate-galactose => DTDP + H+ + Undecaprenyl-diphosphate-galactose-rhamnose  (cytosol)

3. Mannosyl transferase LPS O antigen biosynthesis (OMLT)
   GDP-D-mannose + Undecaprenyl-diphosphate-galactose-rhamnose => GDP + H+ + Undecaprenyl-diphosphate-galactose-rhamnose-mannose  (cytosol)

4. Abequosyl transferase LPS O antigen biosynthesis (OALT)
   Undecaprenyl-diphosphate-galactose-rhamnose-mannose + CDP-abequose => CDP + H+ + Undecaprenyl diphosphate galactose-rhamnose-mannose-abequose  (cytosol)